Pyrimidine biosynthesis in Zobellella denitrificans F13-1

Genome GCF_002407485.1 (Gammaproteobacteria); 9 of 10 orthologous groups present.

- PyrB, Asparta (COG0540; Hte carbamoyltransferase, catalytic subunit): AN401_RS03105 (WP_094039281.1, 307 aa)
- AllB, Dihydroorotase (COG0044; EC 3.5.2.3): AN401_RS02975 (WP_096778497.1, 473 aa), AN401_RS12485 (WP_096779544.1, 448 aa)
- PyrD, Dihydroorotate dehydrogenase (COG0167; EC 1.3.5.2): AN401_RS09160 (WP_096779153.1, 335 aa)
- PyrE, Orotate phosphoribosyltransferase (COG0461; EC 2.4.2.10): AN401_RS00680 (WP_094040662.1, 213 aa)
- PyrF, Orotidine-5'-phosphate decarboxylase (COG0284; EC 4.1.1.23): AN401_RS10130 (WP_176441971.1, 234 aa)
- Adk, Adenylate kinase (COG0563; EC 2.7.4.3): AN401_RS10055 (WP_094038125.1, 214 aa)
- PyrH, Uridylate kinase (COG0528; EC 2.7.4.22): AN401_RS13070 (WP_094040479.1, 242 aa)
- Ndk, Nucleoside diphosphate kinase (COG0105; EC 2.7.4.6): AN401_RS13320 (WP_094040148.1, 143 aa)
- PyrG, CTP synthase (UTP-ammonia lyase) (COG0504; EC 6.3.4.2): AN401_RS15940 (WP_094040398.1, 545 aa)
Not found in this genome: PyrC (COG0418)
